# Lysine biosynthesis - Capnocytophaga ochracea
KEGG pathway coc00300
Organism: Capnocytophaga ochracea (Prokaryotes > Bacteria > Bacteroidota > Capnocytophaga)
The steps and any description are KEGG's general ones. This genome's genes are matched to them by orthology.
Only part of this genome's gene assignments is listed here.
Class: Metabolism > Amino acid metabolism

Lysine biosynthesis, succinyl-DAP pathway, aspartate => lysine (module M00016, partly present):
1. L-Aspartate => 4-Phospho-L-aspartate. ATP + L-Aspartate <=> ADP + 4-Phospho-L-aspartate (R00480, EC 2.7.2.4). Catalysed by aspartate kinase: Coch_0283; bifunctional aspartokinase / homoserine dehydrogenase 1: Coch_0411.
2. 4-Phospho-L-aspartate => L-Aspartate 4-semialdehyde. L-Aspartate 4-semialdehyde + Orthophosphate + NADP+ <=> 4-Phospho-L-aspartate + NADPH + H+ (R02291, EC 1.2.1.11). Catalysed by aspartate-semialdehyde dehydrogenase: Coch_1863.
3. L-Aspartate 4-semialdehyde => (2S,4S)-4-Hydroxy-2,3,4,5-tetrahydrodipicolinate. L-Aspartate 4-semialdehyde + Pyruvate <=> (2S,4S)-4-Hydroxy-2,3,4,5-tetrahydrodipicolinate + H2O (R10147, EC 4.3.3.7). Catalysed by 4-hydroxy-tetrahydrodipicolinate synthase: Coch_1790.
4. (2S,4S)-4-Hydroxy-2,3,4,5-tetrahydrodipicolinate => 2,3,4,5-Tetrahydrodipicolinate. 2,3,4,5-Tetrahydrodipicolinate + NAD+ + H2O <=> (2S,4S)-4-Hydroxy-2,3,4,5-tetrahydrodipicolinate + NADH + H+ (R04198, EC 1.17.1.8). Catalysed by 4-hydroxy-tetrahydrodipicolinate reductase: Coch_1812. Alternatively: 2,3,4,5-Tetrahydrodipicolinate + NADP+ + H2O <=> (2S,4S)-4-Hydroxy-2,3,4,5-tetrahydrodipicolinate + NADPH + H+ (R04199, EC 1.17.1.8). Catalysed by 4-hydroxy-tetrahydrodipicolinate reductase: Coch_1812.
5. 2,3,4,5-Tetrahydrodipicolinate => N-Succinyl-2-L-amino-6-oxoheptanedioate. Succinyl-CoA + 2,3,4,5-Tetrahydrodipicolinate + H2O <=> CoA + N-Succinyl-2-L-amino-6-oxoheptanedioate (R04365, EC 2.3.1.117). Catalysed by 2,3,4,5-tetrahydropyridine-2,6-dicarboxylate N-succinyltransferase: Coch_1416.
6. N-Succinyl-2-L-amino-6-oxoheptanedioate <=> N-Succinyl-LL-2,6-diaminoheptanedioate. N-Succinyl-LL-2,6-diaminoheptanedioate + 2-Oxoglutarate <=> N-Succinyl-2-L-amino-6-oxoheptanedioate + L-Glutamate (R04475, EC 2.6.1.17). Catalysed by acetylornithine/N-succinyldiaminopimelate aminotransferase: Coch_0337.
7. N-Succinyl-LL-2,6-diaminoheptanedioate => LL-2,6-Diaminoheptanedioate. Reaction R02734.
8. LL-2,6-Diaminoheptanedioate <=> meso-2,6-Diaminoheptanedioate (R02735, EC 5.1.1.7). Catalysed by diaminopimelate epimerase: Coch_1614.
9. meso-2,6-Diaminoheptanedioate => L-Lysine. meso-2,6-Diaminoheptanedioate <=> L-Lysine + CO2 (R00451, EC 4.1.1.20). Catalysed by diaminopimelate decarboxylase: Coch_2136.

Further reactions:
* meso-2,6-Diaminoheptanedioate => UDP-N-acetylmuramoyl-L-alanyl-gamma-D-glutamyl-meso-2,6-diaminopimelate. ATP + UDP-N-acetylmuramoyl-L-alanyl-D-glutamate + meso-2,6-Diaminoheptanedioate <=> ADP + Orthophosphate + UDP-N-acetylmuramoyl-L-alanyl-gamma-D-glutamyl-meso-2,6-diaminopimelate (R02788, EC 6.3.2.13). Catalysed by UDP-N-acetylmuramoyl-L-alanyl-D-glutamate--2,6-diaminopimelate ligase: Coch_1600.
* UDP-N-acetylmuramoyl-L-alanyl-gamma-D-glutamyl-meso-2,6-diaminopimelate => UDP-N-acetylmuramoyl-L-alanyl-D-glutamyl-6-carboxy-L-lysyl-D-alanyl-D-alanine. ATP + UDP-N-acetylmuramoyl-L-alanyl-gamma-D-glutamyl-meso-2,6-diaminopimelate + D-Alanyl-D-alanine <=> ADP + Orthophosphate + UDP-N-acetylmuramoyl-L-alanyl-D-glutamyl-6-carboxy-L-lysyl-D-alanyl-D-alanine (R04617, EC 6.3.2.10). Catalysed by UDP-N-acetylmuramoyl-tripeptide--D-alanyl-D-alanine ligase: Coch_0755.
* L-Homoserine <=> L-Aspartate 4-semialdehyde. L-Homoserine + NAD+ <=> L-Aspartate 4-semialdehyde + NADH + H+ (R01773, EC 1.1.1.3). Catalysed by bifunctional aspartokinase / homoserine dehydrogenase 1: Coch_0411.
* L-Homoserine <=> L-Aspartate 4-semialdehyde. L-Homoserine + NADP+ <=> L-Aspartate 4-semialdehyde + NADPH + H+ (R01775, EC 1.1.1.3). Catalysed by bifunctional aspartokinase / homoserine dehydrogenase 1: Coch_0411.
